A KEGG organism pathway
Organism: Pedobacter terrestris AW1-32
Genes are placed on KEGG's reference pathway by orthology. The organism may not use every step.
Only part of this genome's gene assignments is listed here.

## Reactions
  2-Oxo-3-hydroxy-4-phosphobutanoate <=> O-Phospho-4-hydroxy-L-threonine. O-Phospho-4-hydroxy-L-threonine + 2-Oxoglutarate <=> 2-Oxo-3-hydroxy-4-phosphobutanoate + L-Glutamate (R05085, EC 2.6.1.52). Catalysed by phosphoserine aminotransferase: serC (ACJVDH_08670).

The pathway described above: Vitamin B6 metabolism - Pedobacter terrestris AW1-32
KEGG pathway peda00750
Class: Metabolism > Metabolism of cofactors and vitamins
